One subsystem of Halomonas_stevensii_CORRECTED (javiersolerasanchez/TFG_MicrobialCommunity), a genome-scale metabolic model of Vreelandella stevensii: 5 reactions and 5 genes.
The model file names no subsystems; reactions are grouped by the subsystem or pathway that their identifiers have in BiGG, VMH, KEGG or MetaCyc, so a group may be only a fragment of its pathway.

- H2O + NAD + Nitrite <-> NADH + H+ + Nitrate in the cytosol_0. Reaction Added from: gene association: original name:NADH:nitrate oxidoreductase added from:Halomonas_stevensii_SEED_model (EC 1.6.6.1, 1.7.1.1, 1.7.1.2), no gene assigned.
- 3 NADH + 5 H+ + Nitrite -> 2 H2O + 3 NAD + NH3 in the cytosol_0. ammonium-hydroxide:NADP+ oxidoreductase (EC 1.7.99.4), encoded by fig|1177117.3.peg.1467 and fig|1177117.3.peg.1470 and (fig|1177117.3.peg.1468 or fig|1177117.3.peg.1469).
- H+ + H2CO3 <-> H2O + CO2 in the cytosol_0. Carbonic acid hydro-lyase (EC 4.2.1.1), encoded by fig|1177117.3.peg.577.
- 3 NADPH + 5 H+ + Nitrite -> 2 H2O + 3 NADP + NH3 in the cytosol_0. ammonium-hydroxide:NAD(P)+ oxidoreductase (EC 1.7.1.4), encoded by fig|1177117.3.peg.1470.
- 2 H+ + Carbamate -> CO2 + NH3 in the cytosol_0. carbamate hydro-lyase (EC 3.5.1.110, 4.2.1.104), no gene assigned.

Subsystem: Nitrogen metabolism